UDP-N-acetyl-alpha-D-glucosamine biosynthesis in Shewanella livingstonensis

Class: Nucleotide-sugar biosynthesis. Proteins placed by automatic annotation (unreviewed entries).

Sub-pathway: UDP-N-acetyl-alpha-D-glucosamine from N-acetyl-alpha-D-glucosamine 1-phosphate
Step 1 of 1: UDP-N-acetylglucosamine diphosphorylase (EC 2.7.7.23); glucosamine-1-phosphate N-acetyltransferase (EC 2.3.1.157). Genes: glmU (EGC82_01000, A0A3G8LRV4)
  N-acetyl-alpha-D-glucosamine 1-phosphate + UTP + H(+) = UDP-N-acetyl-alpha-D-glucosamine + diphosphate [RHEA:13509]
  alpha-D-glucosamine 1-phosphate + acetyl-CoA = N-acetyl-alpha-D-glucosamine 1-phosphate + CoA + H(+) [RHEA:13725]
